Nitrate reduction (denitrification) in Chryseobacterium aquifrigidense

Class: Nitrogen metabolism. Proteins placed by automatic annotation (unreviewed entries).

Sub-pathway: dinitrogen from nitrate
Step 2 of 4: nitrite reductase (NO-forming) (EC 1.7.2.1). Genes: FB551_0631 (A0A543EH91)
  nitric oxide + Fe(III)-[cytochrome c] + H2O = Fe(II)-[cytochrome c] + nitrite + 2 H(+) [RHEA:15233]
